# Nitrogen metabolism - Ferribacterium limneticum
KEGG pathway fle00910
Organism: Ferribacterium limneticum (Prokaryotes > Bacteria > Betaproteobacteria > Ferribacterium)
Projected from a reference pathway through KEGG orthologs, so not all of it need apply to this organism.
Class: Metabolism > Energy metabolism

The biological process of the nitrogen cycle is a complex interplay among different microorganisms catalyzing different reactions, where nitrogen is found in various oxidation states ranging from +5 in nitrate to -3 in ammonia. The core nitrogen cycle involves four reduction pathways and two oxidation pathways. Nitrogen fixation is the process of reducing atmospheric molecular nitrogen to ammonia, a biologically useful reduced form incorporated into amino acids and other vital compounds. The ability of fixing atmospheric nitrogen by the nitrogenase enzyme complex is present in restricted prokaryotes (diazotrophs). The other reduction pathways are assimilatory nitrate reduction and dissimilatory nitrate reduction both for conversion to ammonia, and denitrification. Denitrification is a respiration in which nitrate or nitrite is reduced as a terminal electron acceptor under low oxygen or anoxic conditions, producing gaseous nitrogen compounds (N2, NO and N2O) to the atmosphere. The two oxidation pathways are nitrification and anaerobic ammonium oxidation (anammox). Nitrification is the oxidation of ammonia (NH3) with oxygen into nitrite followed by the oxidation of nitrite into nitrate. The first step is performed by ammonia-oxidizing microorganisms (e.g., Nitrosomonas and Nitrosococcus) and the second step by nitrite-oxidizing microorganisms (e.g., Nitrobacter). Anammox is a biochemical process of oxidizing ammonium (NH4+) into dinitrogen gas (N2) using nitrite as an electron acceptor. It occurs in the anammoxosome, a membrane bound compartment inside the cytoplasm, of anammox bacteria (e.g., Planctomycetes).

## Denitrification, nitrate => nitrogen (module M00529, complete in this genome)
1. Nitrate <=> Nitrite. Nitrite + Acceptor + H2O <=> Nitrate + Reduced acceptor (R00798, EC 1.7.99.-). Catalysed by assimilatory nitrate reductase catalytic subunit: KI610_04255; nitrate reductase (cytochrome): napA (KI610_02895), napA (KI610_18040); nitrate reductase (cytochrome), electron transfer subunit: KI610_02900, KI610_18025.
Alternative to step 1: Nitrate => Nitrite. 2 Ferrocytochrome + Nitrate <=> 2 Ferricytochrome + Nitrite + H2O (R03071, EC 1.9.6.1). Catalysed by nitrate reductase (cytochrome): napA.
2. Nitrite => Nitric oxide. Nitric oxide + H2O + Ferricytochrome c <=> Nitrite + Ferrocytochrome c + H+ (R00783, EC 1.7.2.1). Catalysed by nitrite reductase (NO-forming) / hydroxylamine reductase: KI610_06660. Alternatively: Nitric oxide + H2O + Oxidized azurin <=> Nitrite + Reduced azurin + H+ (R00785, EC 1.7.2.1). Catalysed by nitrite reductase (NO-forming) / hydroxylamine reductase: KI610_06660.
3. Nitric oxide => Nitrous oxide. 2 Nitric oxide + 2 Ferrocytochrome c + 2 H+ <=> Nitrous oxide + 2 Ferricytochrome c + H2O (R00294, EC 1.7.2.5). Catalysed by nitric oxide reductase subunit C: KI610_07030; nitric oxide reductase subunit B: KI610_07025.
4. Nitrous oxide => Nitrogen. Nitrogen + 2 Ferricytochrome c + H2O <=> Nitrous oxide + 2 Ferrocytochrome c + 2 H+ (R02804, EC 1.7.2.4). Catalysed by nitrous-oxide reductase: nosZ (KI610_14605).

## Assimilatory nitrate reduction, nitrate => ammonia (module M00531, complete in this genome)
1. Nitrate <=> Nitrite. Reaction R00798 (KI610_04255, napA, KI610_02900, KI610_18025), as in step 1 of module M00529.
2. Nitrite => Ammonia. Ammonia + 3 NAD+ + 2 H2O <=> Nitrite + 3 NADH + 3 H+ (R00787, EC 1.7.1.4). Catalysed by nitrite reductase [NAD(P)H] small subunit: nirD (KI610_04270); nitrite reductase [NAD(P)H] large subunit: nirB (KI610_04265). Alternatively: Ammonia + 3 NADP+ + 2 H2O <=> Nitrite + 3 NADPH + 3 H+ (R00789, EC 1.7.1.4). Catalysed by nitrite reductase [NAD(P)H] small subunit: nirD; nitrite reductase [NAD(P)H] large subunit: nirB.

## Further reactions
Nitrogen => Ammonia. 16 ATP + Nitrogen + 8 Reduced ferredoxin + 8 H+ + 16 H2O <=> 16 Orthophosphate + 16 ADP + 8 Oxidized ferredoxin + 2 Ammonia + Hydrogen (R05185, EC 1.18.6.1). Catalysed by nitrogenase molybdenum-iron protein alpha chain: nifD (KI610_08720); nitrogenase iron protein NifH: nifH (KI610_08725); nitrogenase molybdenum-iron protein beta chain: nifK (KI610_08715).
Ammonia => L-Glutamine. ATP + L-Glutamate + Ammonia <=> ADP + Orthophosphate + L-Glutamine (R00253, EC 6.3.1.2). Catalysed by glutamine synthetase: glnA (KI610_17980).
L-Glutamate <=> Ammonia. L-Glutamate + NAD+ + H2O <=> 2-Oxoglutarate + Ammonia + NADH + H+ (R00243, EC 1.4.1.3). Catalysed by glutamate dehydrogenase (NAD(P)+): KI610_09790.
L-Glutamate <=> Ammonia. L-Glutamate + NADP+ + H2O <=> 2-Oxoglutarate + Ammonia + NADPH + H+ (R00248, EC 1.4.1.13, 1.4.1.3). Catalysed by glutamate dehydrogenase (NAD(P)+): KI610_09790; glutamate synthase (NADPH) large chain: gltB (KI610_01160); glutamate synthase (NADPH) small chain: KI610_01165.
L-Glutamine => L-Glutamate. 2 L-Glutamate + NADP+ <=> L-Glutamine + 2-Oxoglutarate + NADPH + H+ (R00114, EC 1.4.1.13). Catalysed by glutamate synthase (NADPH) large chain: gltB; glutamate synthase (NADPH) small chain: KI610_01165.
CO2 => HCO3-. HCO3- + H+ <=> CO2 + H2O (R10092, EC 4.2.1.1). Catalysed by carbonic anhydrase: can (KI610_00560); carbonic anhydrase: KI610_18510.
Hydroxylamine => Ammonia. Ammonia + NAD+ + H2O <=> Hydroxylamine + NADH + H+ (R00143, EC 1.7.99.1). Catalysed by nitrite reductase (NO-forming) / hydroxylamine reductase: KI610_06660.
2-Nitropropane => Nitrite. Ethylnitronate + Oxygen + Reduced FMN <=> Acetaldehyde + Nitrite + FMN + H2O (R00025, EC 1.13.12.16). Catalysed by nitronate monooxygenase: KI610_09280, KI610_15090.

## Other genes on the map
KI610_04335: NarK/NasA family nitrate transporter [K02575]
KI610_04375: ABC transporter substrate-binding protein [K15576]
ntrB (KI610_04380): nitrate ABC transporter permease [K15577]
KI610_04385: ABC transporter ATP-binding protein [K15578; EC 7.3.2.4]

## Modules complete in this genome
Denitrification, nitrate => nitrogen (M00529)
Assimilatory nitrate reduction, nitrate => ammonia (M00531)
Nitrogen fixation, nitrogen => ammonia (M00175)
